IMP biosynthesis via salvage pathway in Borborobacter arsenicus

Class: Purine metabolism. Proteins placed by automatic annotation (unreviewed entries).

Sub-pathway: IMP from hypoxanthine
Step 1 of 1: hypoxanthine phosphoribosyltransferase (EC 2.4.2.8). Genes: hpt (EET67_11540, A0A432V6B1)
  IMP + diphosphate = hypoxanthine + 5-phospho-alpha-D-ribose 1-diphosphate [RHEA:17973]
  GMP + diphosphate = guanine + 5-phospho-alpha-D-ribose 1-diphosphate [RHEA:25424]
